Glycolysis in Manihot esculenta

Class: Carbohydrate degradation. Proteins placed by automatic annotation (unreviewed entries).

Sub-pathway: D-glyceraldehyde 3-phosphate and glycerone phosphate from D-glucose
Step 1 of 4: hexokinase (EC 2.7.1.1). Genes: HXK2 (A0A023ZY40), MANES_16G109200v8 (A0A2C9UBP8)
  a D-hexose + ATP = a D-hexose 6-phosphate + ADP + H(+) [RHEA:22740]
  D-fructose + ATP = D-fructose 6-phosphate + ADP + H(+) [RHEA:16125]
Step 2 of 4: glucose-6-phosphate isomerase (EC 5.3.1.9). Genes: pgi (MANES_18G060600v8, A0A2C9U1P6), MANES_05G127200v8 (A0A2C9VWS8), pgi (MANES_05G160800v8, A0A2C9VZ04)
  alpha-D-glucose 6-phosphate = beta-D-fructose 6-phosphate [RHEA:11816]
Step 3 of 4: diphosphate--fructose-6-phosphate 1-phosphotransferase (EC 2.7.1.90). Genes: MANES_17G026900v8 (A0A2C9U5C8), PFP-BETA (MANES_16G002600v8, A0A2C9U772)
  beta-D-fructose 6-phosphate + diphosphate = beta-D-fructose 1,6-bisphosphate + phosphate + H(+) [RHEA:13613]
Step 3 of 4: 6-phosphofructokinase (EC 2.7.1.11). Genes: PFK (MANES_16G076300v8, A0A2C9U9V3), PFK (MANES_16G106600v8, A0A2C9UCD8), PFK (MANES_14G038800v8, A0A2C9UIJ5), PFK (MANES_13G098500v8, A0A2C9USG0), PFK (MANES_12G128200v8, A0A2C9UW88), PFK (MANES_11G031700v8, A0A2C9UY07), PFK (MANES_09G085200v8, A0A2C9VAG1), PFK (MANES_03G029300v8, A0A2C9W682)
  beta-D-fructose 6-phosphate + ATP = beta-D-fructose 1,6-bisphosphate + ADP + H(+) [RHEA:16109]
Step 4 of 4: fructose-bisphosphate aldolase (EC 4.1.2.13). Genes: Q5PYQ2, MANES_11G158000v8 (A0A251JVW4), MANES_14G108900v8 (A0A2C9UKA2), MANES_08G021400v8 (A0A2C9VCR4), MANES_07G000100v8 (A0A2C9VH59), MANES_06G063500v8 (A0A2C9VNE9), MANES_05G202700v8 (A0A2C9VY28), MANES_04G007900v8 (A0A2C9VYI7), MANES_04G083800v8 (A0A2C9W227), MANES_02G101600v8 (A0A2C9WCJ2)
  beta-D-fructose 1,6-bisphosphate = D-glyceraldehyde 3-phosphate + dihydroxyacetone phosphate [RHEA:14729]

Sub-pathway: pyruvate from D-glyceraldehyde 3-phosphate
Step 3 of 5: phosphoglycerate mutase (2,3-diphosphoglycerate-dependent) (EC 5.4.2.11); phosphoglycerate mutase (2,3-diphosphoglycerate-independent) (EC 5.4.2.12). Genes: MANES_09G120000v8 (A0A251K707), MANES_08G166700v8 (A0A251KEK0)
  (2R)-2-phosphoglycerate = (2R)-3-phosphoglycerate [RHEA:15901]
Step 5 of 5: pyruvate kinase (EC 2.7.1.40). Genes: MANES_16G035000v8 (A0A251IY90), MANES_17G052300v8 (A0A2C9U670), MANES_15G034400v8 (A0A2C9UCK3), MANES_15G170100v8 (A0A2C9UIM3), MANES_14G019870v8 (A0A2C9UJ08), MANES_09G007300v8 (A0A2C9V8S6), MANES_09G061100v8 (A0A2C9V9K5), MANES_09G143000v8 (A0A2C9VCH3), MANES_08G018800v8 (A0A2C9VCP1), MANES_07G056300v8 (A0A2C9VIT8), MANES_07G056100v8 (A0A2C9VKU7), MANES_06G155200v8 (A0A2C9VR40), MANES_04G160400v8 (A0A2C9W550), MANES_03G171200v8 (A0A2C9W9T7)
  pyruvate + ATP = phosphoenolpyruvate + ADP + H(+) [RHEA:18157]

Not placed at a step:
Other members. Genes: HXK3 (A0A023ZYL3), HXK5 (A0A023ZYN3), HXK4 (A0A023ZZ71), HXK1 (A0A023ZZS7), MANES_14G033200v8 (A0A251J8T0), PFP-ALPHA (MANES_18G001100v8, A0A2C9TZI5), MANES_14G005400v8 (A0A2C9UHJ9), MANES_14G007380v8 (A0A2C9UHM7), MANES_09G060608v8 (A0A2C9V8B3), MANES_08G020200v8 (A0A2C9VE87), MANES_06G161400v8 (A0A2C9VSS9), PFP-ALPHA (MANES_05G129500v8, A0A2C9VY66), MANES_04G134700v8 (A0A2C9W287), MANES_01G023200v8 (A0A2C9WH50), MANES_01G165700v8 (A0A2C9WNQ8)
